Organism: Chitinophaga parva. Proteins placed by automatic annotation (unreviewed entries).

Sub-pathway: N-formimidoyl-L-glutamate from L-histidine
Step 1 of 3: histidine ammonia-lyase (EC 4.3.1.3). Genes: hutH (DCC81_13200, A0A2T7BG48)
  L-histidine = trans-urocanate + NH4(+) [RHEA:21232]
Step 2 of 3: urocanate hydratase (EC 4.2.1.49). Genes: hutU (DCC81_13205, A0A2T7BG46)
  4-imidazolone-5-propanoate = trans-urocanate + H2O [RHEA:13101]

Sub-pathway: L-glutamate from N-formimidoyl-L-glutamate (hydrolase route)
Step 1 of 1: formimidoylglutamase (EC 3.5.3.8). Genes: hutG (DCC81_13215, A0A2T7BG52)
  N-formimidoyl-L-glutamate + H2O = formamide + L-glutamate [RHEA:22492]

Pathway: L-histidine degradation into L-glutamate (amino-acid degradation) in Chitinophaga parva.
